Mureine biosynthesis in Mitsuaria 7

Genome GCF_001653795.1 (Betaproteobacteria); 11 of 11 orthologous groups present.

- MurA, UDP-N-acetylglucosamine enolpyruvyl transferase (COG0766; EC 2.5.1.7): ABE85_RS23440 (WP_067280485.1, 433 aa)
  phosphoenolpyruvate + UDP-N-acetyl-alpha-D-glucosamine = UDP-N-acetyl-3-O-(1-carboxyvinyl)-alpha-D-glucosamine + phosphate
- MurB, UDP-N-acetylmuramate dehydrogenase (COG0812; 1.3.1.98): ABE85_RS12180 (WP_067274569.1, 356 aa)
  UDP-N-acetyl-alpha-D-muramate + NADP(+) = UDP-N-acetyl-3-O-(1-carboxyvinyl)-alpha-D-glucosamine + NADPH + H(+)
- MurC, UDP-N-acetylmuramate-alanine ligase (COG0773; EC 6.3.2.8): ABE85_RS16580 (WP_067276934.1, 491 aa)
  UDP-N-acetyl-alpha-D-muramate + L-alanine + ATP = UDP-N-acetyl-alpha-D-muramoyl-L-alanine + ADP + phosphate + H(+)
- MurD, UDP-N-acetylmuramoylalanine-D-glutamate ligase (COG0771; EC 6.3.2.9): ABE85_RS16595 (WP_067276942.1, 647 aa)
  UDP-N-acetyl-alpha-D-muramoyl-L-alanine + D-glutamate + ATP = UDP-N-acetyl-alpha-D-muramoyl-L-alanyl-D-glutamate + ADP + phosphate + H(+)
- MurE, UDP-N-acetylmuramyl tripeptide synthase (COG0769; EC 6.3.2.13): ABE85_RS16610 (WP_310732585.1, 501 aa), ABE85_RS18510 (WP_067277915.1, 725 aa), ABE85_RS18515 (WP_067277919.1, 861 aa)
  UDP-N-acetyl-alpha-D-muramoyl-L-alanyl-D-glutamate + meso-2,6-diaminopimelate + ATP = UDP-N-acetyl-alpha-D-muramoyl-L-alanyl-gamma-D-glutamyl-meso-2,6-diaminopimelate + ADP + phosphate + H(+)
- MurF, UDP-N-acetylmuramyl pentapeptide synthase (COG0770; EC 6.3.2.10): ABE85_RS16605 (WP_067276948.1, 488 aa)
  UDP-N-acetyl-alpha-D-muramoyl-L-alanyl-gamma-D-glutamyl-L-lysine + D-alanyl-D-alanine + ATP = UDP-N-acetyl-alpha-D-muramoyl-L-alanyl-gamma-D-glutamyl-L-lysyl-D-alanyl-D-alanine + ADP + phosphate + H(+)
- Rfe, UDP-N-acetylmuramyl pentapeptide phosphotransferase/UDP-N-acetylglucosamine-1-phosphate transferase (COG0472; EC 2.7.8.13): ABE85_RS16600 (WP_067276945.1, 392 aa), ABE85_RS17530 (WP_067277429.1, 371 aa)
  UDP-N-acetyl-alpha-D-muramoyl-L-alanyl-gamma-D-glutamyl-L-lysyl-D-alanyl-D-alanine + di-trans,octa-cis-undecaprenyl phosphate = Mur2Ac(oyl-L-Ala-gamma-D-Glu-L-Lys-D-Ala-D-Ala)-di-trans,octa-cis-undecaprenyl diphosphate + UMP
- MurG, UDP-N-acetylglucosamine:LPS N-acetylglucosamine transferase (COG0707; EC 2.4.1.227): ABE85_RS16585 (WP_067276936.1, 369 aa)
  Mur2Ac(oyl-L-Ala-gamma-D-Glu-L-Lys-D-Ala-D-Ala)-di-trans,octa-cis-undecaprenyl diphosphate + UDP-N-acetyl-alpha-D-glucosamine = beta-D-GlcNAc-(1->4)-Mur2Ac(oyl-L-Ala-gamma-D-Glu-L-Lys-D-Ala-D-Ala)-di-trans,octa-cis-undecaprenyl diphosphate + UDP + H(+)
- MurI, Glutamate racemase (COG0796; EC 5.1.1.3): ABE85_RS14085 (WP_067282720.1, 258 aa)
  L-glutamate = D-glutamate
- DdlA, D-alanine-D-alanine ligase (COG1181; EC 6.3.2.4): ABE85_RS16575 (WP_082938677.1, 341 aa), ABE85_RS18510 (WP_067277915.1, 725 aa), ABE85_RS18515 (WP_067277919.1, 861 aa)
  2 D-alanine + ATP = D-alanyl-D-alanine + ADP + phosphate + H(+)
- Alr, Alanine racemase (COG0787; EC 5.1.1.1): ABE85_RS21830 (WP_067279639.1, 367 aa)
  L-alanine = D-alanine
